Organism: Lachnellula subtilissima. Proteins placed by automatic annotation (unreviewed entries).

Other members. Genes: BGL1_1 (LSUB1_G000364, A0A8H8RZ18), BGL1_0 (LSUB1_G000457, A0A8H8S028), bglF (LSUB1_G001674, A0A8H8S0I3), bglI_1 (LSUB1_G007648, A0A8H8U6T8), bglK (LSUB1_G007772, A0A8H8U8J8), bglI_2 (LSUB1_G001621, A0A8H8UD14)

Pathway: cellulose degradation (glycan metabolism) in Lachnellula subtilissima.
